GMP biosynthesis in Listeria grayi DSM 20601

Class: Purine metabolism. Proteins placed by automatic annotation (unreviewed entries).

Sub-pathway: GMP from XMP (L-Gln route)
Step 1 of 1: GMP synthase (glutamine-hydrolyzing) (EC 6.3.5.2). Genes: guaA (HMPREF0556_11992, D7V175)
  XMP + L-glutamine + ATP + H2O = GMP + L-glutamate + AMP + diphosphate + 2 H(+) [RHEA:11680]
